Pyruvate metabolism in Flavobacteria bacterium BBFL7
Subsystem of Flavobacteria_sp._BBFL7_SEED_model (yw595/SEED), a genome-scale metabolic model of Flavobacteria bacterium BBFL7. It holds 5 reactions and 5 genes.
The model file names no subsystems; reactions are grouped by the subsystem or pathway that their identifiers have in BiGG, VMH, KEGG or MetaCyc, so a group may be only a fragment of its pathway.

reaction | equation | compartment | EC | gene rule | PMID
(S)-Malate:NADP+ oxidoreductase(oxaloacetate-decarboxylating) | NADP + L-Malate => NADPH + CO2 + Pyruvate | cytosol | 1.1.1.39 | peg.2045 | -
ATP:pyruvate,water phosphotransferase | H2O + ATP + Pyruvate => Phosphate + AMP + Phosphoenolpyruvate + H+ | cytosol | 2.7.9.2 | peg.2191 | -
Orthophosphate:oxaloacetate carboxyl-lyase (phosphorylating) | Phosphate + Oxaloacetate + 2 H+ <=> H2O + CO2 + Phosphoenolpyruvate | cytosol | 4.1.1.31 | peg.114 | -
(S)-lactaldehyde:NAD+ oxidoreductase | H2O + NAD + L-Lactaldehyde <=> NADH + 2 H+ + L-Lactate | cytosol | 1.2.1.22 | peg.2546 | -
(S)-Malate:(acceptor) oxidoreductase | FAD + L-Malate <=> Oxaloacetate + FADH2 | cytosol | 1.1.99.16 | peg.1505 | -